RNA degradation - Theobroma cacao (cacao)
KEGG pathway tcc03018
Organism: Theobroma cacao (cacao) (Eukaryotes > Plants > Eudicots > Mallow family)
Genes are placed on KEGG's reference pathway by orthology. The organism may not use every step.
Class: Genetic Information Processing > Folding, sorting and degradation

Interactions and regulation (reference wiring, genes placed by orthology)
Key: -> activation, -| inhibition, => induced expression, =| repressed expression, --- binding, -+- dissociation, ..> indirect effect, -/- lost interaction, ... state change.
PAB5 group (PAB5, PAB7, PAB4, 18590432 [PABPC], 18591160 [PABPC], 18596045 [PABPC], 18607966 [PABPC]) -> 18586519 [CNOT7_8] group (18586519 [CNOT7_8], 18587867 [CNOT7_8], 18590248 [CNOT7_8], 18595415 [CNOT7_8], 18595416 [CNOT7_8], 18595418 [CNOT7_8], 18598360 [CNOT7_8], 18607788 [CNOT7_8])

Genes
18594596: exosome complex component csl4 [K07573]
RRP4 (18611717): exosome complex component RRP4 homolog [K03679]
18603897: putative exosome complex component rrp40 [K03681]
18598926: exosome complex component RRP43 [K12586]
RRP41L (18590897): exosome complex component RRP41-like [K12587]
18586474: exosome complex component RRP42 [K12589]
RRP41 (18614031): exosome complex component RRP41 homolog [K11600]
18587970: exosome complex exonuclease RRP46 homolog [K12590]
RRP45A (18589888): exosome complex component RRP45B [K03678]
18599513: exosome complex component RRP45A [K03678]
EMB2763 (18610630): exosome complex exonuclease RRP44 homolog A [K12585; EC 3.1.13.-]
18599812: protein RRP6-like 2 [K12591; EC 3.1.13.-]
18587700: nuclear nucleic acid-binding protein C1D [K12592]
LOC18590663 (18590663): uncharacterized LOC18590663 [K12593]
18593968: non-canonical poly(A) RNA polymerase PAPD5 [K03514; EC 2.7.7.19]
HEN2 (18589487): DExH-box ATP-dependent RNA helicase DExH10 [K12598; EC 5.6.2.6]
MTR4 (18595202): DExH-box ATP-dependent RNA helicase DExH9 [K12598; EC 5.6.2.6]
18590552: DExH-box ATP-dependent RNA helicase DExH11 [K12599; EC 5.6.2.6]
18592062: tetratricopeptide repeat protein SKI3 [K12600]
VIP3 (18588335): WD repeat-containing protein VIP3 [K12602]
18592162: carbon catabolite repressor protein 4 homolog 1 [K12603; EC 3.1.13.4]
18599170: carbon catabolite repressor protein 4 homolog 1 [K12603; EC 3.1.13.4]
18606938: carbon catabolite repressor protein 4 homolog 4 [K12603; EC 3.1.13.4]
LOC18605343 (18605343): CCR4-NOT transcription complex subunit 1 [K12604]
LOC18614385 (18614385): CCR4-NOT transcription complex subunit 1 [K12604]
18590778: probable NOT transcription complex subunit VIP2 [K12605]
18600281: CCR4-NOT transcription complex subunit 3 [K12580]
18590831: uncharacterized LOC18590831 [K10643; EC 2.3.2.27]
18597891: uncharacterized LOC18597891 [K10643; EC 2.3.2.27]
18586519: probable CCR4-associated factor 1 homolog 11 [K12581]
18587867: probable CCR4-associated factor 1 homolog 7 [K12581]
18590248: probable CCR4-associated factor 1 homolog 9 [K12581]
18595415: probable CCR4-associated factor 1 homolog 6 [K12581]
18595416: probable CCR4-associated factor 1 homolog 7 [K12581]
18595418: probable CCR4-associated factor 1 homolog 6 [K12581]
18598360: probable CCR4-associated factor 1 homolog 11 [K12581]
18607788: probable CCR4-associated factor 1 homolog 11 [K12581]
18589742: cell differentiation protein RCD1 homolog [K12606]
18612308: cell differentiation protein RCD1 homolog [K12606]
18588817: CCR4-NOT transcription complex subunit 10 [K12607]
ABCI20 (18597751): ABC transporter I family member 20 [K12608]
ABCI19 (18613115): ABC transporter I family member 21 [K12608]
ABO6 (18586930): DExH-box ATP-dependent RNA helicase DExH3 [K14442; EC 5.6.2.6]
18598419: DExH-box ATP-dependent RNA helicase DExH1 [K14442; EC 5.6.2.6]
18604229: DExH-box ATP-dependent RNA helicase DExH3 [K14442; EC 5.6.2.6]
18609077: DExH-box ATP-dependent RNA helicase DExH5, mitochondrial [K14442; EC 5.6.2.6]
18612206: DExH-box ATP-dependent RNA helicase DExH6 [K14442; EC 5.6.2.6]
AHG2 (18593275): poly(A)-specific ribonuclease PARN [K01148; EC 3.1.13.4]
18612625: poly(A)-specific ribonuclease PARN-like [K01148; EC 3.1.13.4]
18590432: polyadenylate-binding protein 7 [K13126]
18591160: polyadenylate-binding protein 2 [K13126]
PAB5 (18592744): polyadenylate-binding protein 3 [K13126]
18596045: polyadenylate-binding protein 6 [K13126]
PAB7 (18598107): polyadenylate-binding protein 7 [K13126]
18607966: polyadenylate-binding protein 2 [K13126]
PAB4 (18611173): polyadenylate-binding protein 4 [K13126]
DCP1 (108663463): mRNA-decapping enzyme-like protein [K12611; EC 3.-.-.-]
18598307: mRNA-decapping enzyme-like protein [K12611; EC 3.-.-.-]
DCP2 (18586396): mRNA-decapping enzyme subunit 2 [K12613; EC 3.6.1.62]
18614173: DEAD-box ATP-dependent RNA helicase 8 [K12614; EC 5.6.2.7]
18593203: enhancer of mRNA-decapping protein 4 [K12616]
18597369: enhancer of mRNA-decapping protein 4 [K12616]
18594593: uncharacterized LOC18594593 [K12617]
18594595: uncharacterized LOC18594595 [K12617]
18612249: uncharacterized LOC18612249 [K12617]
XRN3 (18591532): 5'-3' exoribonuclease 3 [K12619; EC 3.1.13.-]
LSM1A (18588256): sm-like protein LSM1B [K12620]
LSM1B (18596249): sm-like protein LSM1B [K12620]
LSM2 (108663471): sm-like protein LSM2 [K12621]
18592602: sm-like protein LSM3B [K12622]
EMB1644 (18613544): probable U6 snRNA-associated Sm-like protein LSm4 [K12623]
SAD1 (18612818): sm-like protein LSM5 [K12624]
18602318: sm-like protein LSM36B [K12625]
EMB2816 (18614648): sm-like protein LSM7 [K12626]
LSM8 (18593585): sm-like protein LSM8 [K12627]
ENOC (18590561): cytosolic enolase 3 [K01689; EC 4.2.1.11]
LOS2 (18598150): enolase [K01689; EC 4.2.1.11]
ENO1 (18604950): enolase 1, chloroplastic [K01689; EC 4.2.1.11]
18605409: enolase [K01689; EC 4.2.1.11]
RIF10 (18599795): polyribonucleotide nucleotidyltransferase 1, chloroplastic [K00962; EC 2.7.7.8]
18600802: polyribonucleotide nucleotidyltransferase 2, mitochondrial [K00962; EC 2.7.7.8]
PFK6 (18588012): ATP-dependent 6-phosphofructokinase 6 [K00850; EC 2.7.1.11]
18588475: ATP-dependent 6-phosphofructokinase 3 [K00850; EC 2.7.1.11]
18596042: ATP-dependent 6-phosphofructokinase 6 [K00850; EC 2.7.1.11]
PFK2 (18597365): ATP-dependent 6-phosphofructokinase 2 [K00850; EC 2.7.1.11]
PFK4 (18605293): ATP-dependent 6-phosphofructokinase 4, chloroplastic [K00850; EC 2.7.1.11]
PFK5 (18611481): ATP-dependent 6-phosphofructokinase 5, chloroplastic [K00850; EC 2.7.1.11]
MTHSC70-2 (18607986): heat shock 70 kDa protein, mitochondrial [K04043]
18611402: heat shock 70 kDa protein, mitochondrial [K04043]
18589532: chaperonin 60 subunit beta 2, chloroplastic [K04077; EC 5.6.1.7]
CPN60A (18590929): ruBisCO large subunit-binding protein subunit alpha [K04077; EC 5.6.1.7]
18595992: ruBisCO large subunit-binding protein subunit beta, chloroplastic [K04077; EC 5.6.1.7]
HSP60-3A (18596150): chaperonin CPN60-like 2, mitochondrial [K04077; EC 5.6.1.7]
HSP60 (18602827): chaperonin CPN60-2, mitochondrial [K04077; EC 5.6.1.7]
CPN60ALPHA2 (18607056): chaperonin 60 subunit alpha 2, chloroplastic [K04077; EC 5.6.1.7]
CPN60BETA4 (18610133): chaperonin 60 subunit beta 4, chloroplastic [K04077; EC 5.6.1.7]
18612864: chaperonin CPN60-2, mitochondrial [K04077; EC 5.6.1.7]
PSRP2 (18614669): 30S ribosomal protein 2, chloroplastic [K28431]
